Pyridoxal 5'-phosphate salvage in Sneathiella litorea

Class: Cofactor metabolism. Proteins placed by automatic annotation (unreviewed entries).

Sub-pathway: pyridoxal 5'-phosphate from pyridoxine 5'-phosphate
Step 1 of 1: pyridoxal 5'-phosphate synthase (EC 1.4.3.5). Genes: pdxH (GQE98_14945, A0A6L8WBY1)
  pyridoxine 5'-phosphate + O2 = pyridoxal 5'-phosphate + H2O2 [RHEA:15149]
  pyridoxamine 5'-phosphate + O2 + H2O = pyridoxal 5'-phosphate + H2O2 + NH4(+) [RHEA:15817]
